Anaplerotic Reactions in Orrella dioscoreae
Subsystem of EMBL GEMs Orrella dioscoreae, a genome-scale metabolic model of Orrella dioscoreae. It holds 6 reactions and 7 genes.
The model file names no subsystems; reactions are grouped by the subsystem or pathway that their identifiers have in BiGG, VMH, KEGG or MetaCyc, so a group may be only a fragment of its pathway.

reaction | equation | compartment | EC | gene rule | PMID
ICL: Isocitrate lyase | Isocitrate => Glyoxylate + Succinate | cytosol | 4.1.3.1 | WP_067751512.1 | -
MALS: Malate synthase | Acetyl-CoA + Glyoxylate + H2O => Coenzyme A + H+ + L-Malate | cytosol | 2.3.3.9 | WP_067751487.1 | -
ME2: Malic enzyme (NADP) | L-Malate + Nicotinamide adenine dinucleotide phosphate => CO2 + Nicotinamide adenine dinucleotide phosphate - reduced + Pyruvate | cytosol | 1.1.1.40 | WP_067751727.1 | -
PPA: Inorganic diphosphatase | H2O + Diphosphate => H+ + 2 Phosphate | cytosol | 3.6.1.1 | WP_067751028.1 or WP_067752051.1 or WP_067759936.1 | -
PPA2: Inorganic triphosphatase | H2O + Inorganic triphosphate => H+ + Phosphate + Diphosphate | cytosol | 3.6.1.25 | WP_067751028.1 or WP_067752051.1 | -
PPC: Phosphoenolpyruvate carboxylase | CO2 + H2O + Phosphoenolpyruvate => H+ + Oxaloacetate + Phosphate | cytosol | 4.1.1.31 | WP_067755821.1 | -

Genes: WP_067751512.1, WP_067751487.1, WP_067751727.1, WP_067751028.1, WP_067752051.1, WP_067759936.1, WP_067755821.1